2697503.3 (emmamglass/ProbioticsAndWomensHealth): Tryptophan metabolism
Organism: Virgibacillus doumboii
13 reactions and 19 genes.
The model file names no subsystems; reactions are grouped by the subsystem or pathway that their identifiers have in BiGG, VMH, KEGG or MetaCyc, so a group may be only a fragment of its pathway.
Identifiers like vhl:BME96_02660 are KEGG genes, often of other species, which seem to stand in for this genome's matching genes.

reaction | equation | compartment | EC | gene rule | PMID
Indole Acetamide Hydrolase | Indole-3-acetamide + H2O -> Indoleacetate + NH3 | cytosol | 3.5.1.4 | vhl:BME96_02660 or mmet:MCMEM_1022 or lagg:B0E33_10030 or vne:CFK40_20435 | -
Indole-3-acetaldehyde:NAD+ oxidoreductase | Indoleacetaldehyde + H2O + NAD <-> NADH + 2 H+ + Indoleacetate | cytosol | 1.2.1.3 | lao:AOX59_05005 or sld:T261_0279 | -
2-Aminomuconate Aminohydrolase | o-Aminomuconate + H2O -> 4-Oxalocrotonate + NH3 | cytosol | 3.5.99.5 | sufl:FIL70_14010 or pig:EGT29_21575 | -
Aryl-formylamine amidohydrolase | 5-Hydroxy-N-formylkynurenine + H2O <-> 5-Hydroxykynurenine + Formate + H+ | cytosol | 3.5.1.9 | lao:AOX59_10510 or lpak:GDS87_01770 or smu:SMU_1172c | -
Arylformamidase | N-Formylkynurenine + H2O <-> L-Kynurenine + Formate + H+ | cytosol | 3.5.1.9 | lao:AOX59_10510 or lpak:GDS87_01770 or smu:SMU_1172c | -
N-Formylanthranilate amidohydrolase | Formylanthranilate + H2O <-> Anthranilate + Formate + H+ | cytosol | 3.5.1.9 | lao:AOX59_10510 or lpak:GDS87_01770 or smu:SMU_1172c | -
L-Kynurenine hydrolase | L-Kynurenine + H2O -> L-Alanine + H+ + Anthranilate | cytosol | 3.7.1.3 | vne:CFK40_18830 | -
2-Oxoadipate Dehydrogenase Complex | NAD + CoA + 2-Oxoadipate <-> NADH + CO2 + Glutaryl-CoA | cytosol | 1.2.4.2, 1.8.1.4, 2.3.1.61 | vil:CFK37_01245 | -
5-Hydroxyindoleacetaldehyde:NAD+ oxidoreductase | 5-Hydroxyindoleacetaldehyde + H2O + NAD <-> 5-Hydroxyindoleacetate + NADH + 2 H+ | cytosol | 1.2.1.3 | lao:AOX59_05005 or sld:T261_0279 | -
3-Hydroxy-L-kynurenine hydrolase | 3-Hydroxy-L-kynurenine + H2O -> L-Alanine + H+ + 3-Hydroxyanthranilate | cytosol | 3.7.1.3 | vne:CFK40_18830 | -
Hydorogen-peroxide:hydrogen-peroxide oxidoreductase | 2 3-Hydroxyanthranilate + 4 O2 -> 2 O2- + Cinnavalininate + 2 H2O2 + 2 H+ | cytosol | 1.11.1.21, 1.11.1.6 | vil:CFK37_03130 or vir:X953_02085 or rsa:RSal33209_0845 or vir:X953_05695 or lao:AOX59_12575 | -
L-tryptophan:oxygen 2,3-oxidoreductase (decyclizing) | O2 + L-Tryptophan -> N-Formylkynurenine | cytosol | 1.13.11.11, 1.13.11.52 | lao:AOX59_10515 | -
Formylkynurenine hydrolase | H2O + N-Formylkynurenine -> L-Alanine + H+ + Formylanthranilate | cytosol | 3.7.1.3 | vne:CFK40_18830 | -

Genes: vhl:BME96_02660, mmet:MCMEM_1022, lagg:B0E33_10030, vne:CFK40_20435, vil:CFK37_03130, vir:X953_02085, rsa:RSal33209_0845, vir:X953_05695, lao:AOX59_12575, sufl:FIL70_14010, pig:EGT29_21575, lao:AOX59_10510, lpak:GDS87_01770, smu:SMU_1172c, vil:CFK37_01245, lao:AOX59_05005, sld:T261_0279, vne:CFK40_18830, lao:AOX59_10515